MapMan bin: Coenzyme metabolism > iron-sulfur cluster assembly machinery > plastidial SUF system > transfer phase > scaffold protein (NFU1/2/3)
Species: Beta vulgaris
Database: MapMan bin assignment (PLAZA 5.0)
Identifier: 7.11.1.2.2
Parent bin: Coenzyme metabolism > iron-sulfur cluster assembly machinery > plastidial SUF system > transfer phase

Genes assigned to this bin (6):
EL10Ac5g11749 EL10Ac8g18301 EL10As5g23607 EL10Ac4g08741 EL10Ac1g02279 EL10Ac5g11549
